# Gpn1
Organism: Rattus norvegicus (translated from human by orthology)
Evidence: text mining, prediction, high-throughput screens or automatic expansion of pathway diagrams; not curated as such by hand
Identifier: A0A8I6ATM7

Text-mined or predicted regulation:
1. Egf acts on Gpn1 [BEL-Large-Corpus; PMID 17081983]
2. Mbd2 induces transcription of Gpn1 [ExTRI; PMID 12588985]
3. Transcription factors without a cited paper, each regulates transcription of Gpn1: Ep300 [ENCODE-distal]; Ets1, Spi1 [PAZAR, DoRothEA confidence D]; Hinfp [JASPAR, ReMap, DoRothEA confidence C]